Polyketide sugar unit biosynthesis - Alteromonas algae
KEGG pathway aale00523
Organism: Alteromonas algae (Prokaryotes > Bacteria > other Gammaproteobacteria > Alteromonas)
The steps and any description are KEGG's general ones. This genome's genes are matched to them by orthology.
Only part of this genome's gene assignments is listed here.
Class: Metabolism > Metabolism of terpenoids and polyketides

[dTDP-L-Rha biosynthesis, Glc-1P => dTDP-L-Rha (module M00793, complete in this genome)]
1. D-Glucose 1-phosphate => dTDP-glucose. Reaction R02328.
2. dTDP-glucose => dTDP-4-oxo-6-deoxy-D-glucose. dTDP-glucose <=> dTDP-4-oxo-6-deoxy-D-glucose + H2O (R06513, EC 4.2.1.46). Catalysed by dTDP-glucose 4,6-dehydratase: rfbB (ACOJRU_15100).
3. dTDP-4-oxo-6-deoxy-D-glucose => dTDP-4-dehydro-beta-L-rhamnose. Reaction R06514.
4. dTDP-4-dehydro-beta-L-rhamnose => dTDP-L-rhamnose. dTDP-L-rhamnose + NADP+ <=> dTDP-4-dehydro-beta-L-rhamnose + NADPH + H+ (R02777, EC 1.1.1.133). Catalysed by dTDP-4-dehydrorhamnose reductase: rfbD (ACOJRU_15105).

[Modules complete in this genome]
  dTDP-L-Rha biosynthesis, Glc-1P => dTDP-L-Rha (M00793)
